EMBL GEMs Prochlorococcus marinus str MIT 9211 MIT9211: Cell Envelope Biosynthesis
Organism: Prochlorococcus marinus str MIT 9211 MIT9211
87 reactions and 28 genes.
The model file names no subsystems; reactions are grouped by the subsystem or pathway that their identifiers have in BiGG, VMH, KEGG or MetaCyc, so a group may be only a fragment of its pathway.

- Acetoacetyl-ACP + H+ + Nicotinamide adenine dinucleotide phosphate - reduced ⇌ (3R)-3-Hydroxyacyl-[acyl-carrier protein] + Nicotinamide adenine dinucleotide phosphate in the cytosol. 3-oxoacyl-[acyl-carrier-protein] reductase (n-C4:0) (EC 1.1.1.100), encoded by WP_012195092.1 or WP_012196004.1.
- (3R)-3-Hydroxyacyl-[acyl-carrier protein] → But-2-enoyl-[acyl-carrier protein] + H2O in the cytosol. 3-hydroxyacyl-[acyl-carrier-protein] dehydratase (n-C4:0) (EC 4.2.1.58), encoded by WP_041391181.1.
- But-2-enoyl-[acyl-carrier protein] + H+ + Nicotinamide adenine dinucleotide phosphate - reduced → Butyryl-ACP (n-C4:0ACP) + Nicotinamide adenine dinucleotide phosphate in the cytosol. Enoyl-[acyl-carrier-protein] reductase (NADPH) (n-C4:0) (EC 2.3.1.86), encoded by WP_012194865.1.
- Butyryl-ACP (n-C4:0ACP) + H+ + Malonyl-[acyl-carrier protein] → 3-Oxohexanoyl-[acyl-carrier protein] + Acyl carrier protein + CO2 in the cytosol. 3-oxoacyl-[acyl-carrier-protein] synthase (n-C6:0) (EC 2.3.1.86), encoded by WP_012196285.1.
- 3-Oxohexanoyl-[acyl-carrier protein] + H+ + Nicotinamide adenine dinucleotide phosphate - reduced ⇌ (R)-3-Hydroxyhexanoyl-[acyl-carrier protein] + Nicotinamide adenine dinucleotide phosphate in the cytosol. 3-oxoacyl-[acyl-carrier-protein] reductase (n-C6:0) (EC 2.3.1.86), encoded by WP_012195092.1 or WP_012196004.1.
- (R)-3-Hydroxyhexanoyl-[acyl-carrier protein] → H2O + Trans-Hex-2-enoyl-[acyl-carrier protein] in the cytosol. 3-hydroxyacyl-[acyl-carrier-protein] dehydratase (n-C6:0) (EC 4.2.1.59), encoded by WP_041391181.1.
- H+ + Nicotinamide adenine dinucleotide phosphate - reduced + Trans-Hex-2-enoyl-[acyl-carrier protein] → Hexanoyl-ACP (n-C6:0ACP) + Nicotinamide adenine dinucleotide phosphate in the cytosol. Enoyl-[acyl-carrier-protein] reductase (NADPH) (n-C6:0) (EC 2.3.1.86), encoded by WP_012194865.1.
- H+ + Hexanoyl-ACP (n-C6:0ACP) + Malonyl-[acyl-carrier protein] → 3-Oxooctanoyl-[acyl-carrier protein] + Acyl carrier protein + CO2 in the cytosol. 3-oxoacyl-[acyl-carrier-protein] synthase (n-C8:0) (EC 2.3.1.86), encoded by WP_012196285.1.
- 3-Oxooctanoyl-[acyl-carrier protein] + H+ + Nicotinamide adenine dinucleotide phosphate - reduced ⇌ (R)-3-Hydroxyoctanoyl-[acyl-carrier protein] + Nicotinamide adenine dinucleotide phosphate in the cytosol. 3-oxoacyl-[acyl-carrier-protein] reductase (n-C8:0) (EC 2.3.1.86), encoded by WP_012195092.1 or WP_012196004.1.
- (R)-3-Hydroxyoctanoyl-[acyl-carrier protein] → H2O + Trans-Oct-2-enoyl-[acyl-carrier protein] in the cytosol. 3-hydroxyacyl-[acyl-carrier-protein] dehydratase (n-C8:0) (EC 4.2.1.59), encoded by WP_041391181.1.
- H+ + Nicotinamide adenine dinucleotide phosphate - reduced + Trans-Oct-2-enoyl-[acyl-carrier protein] → Nicotinamide adenine dinucleotide phosphate + Octanoyl-ACP (n-C8:0ACP) in the cytosol. Enoyl-[acyl-carrier-protein] reductase (NADPH) (n-C8:0) (EC 2.3.1.86), encoded by WP_012194865.1.
- H+ + Malonyl-[acyl-carrier protein] + Octanoyl-ACP (n-C8:0ACP) → 3-Oxodecanoyl-[acyl-carrier protein] + Acyl carrier protein + CO2 in the cytosol. 3-oxoacyl-[acyl-carrier-protein] synthase (n-C10:0) (EC 2.3.1.86), encoded by WP_012196285.1.
- 3-Oxodecanoyl-[acyl-carrier protein] + H+ + Nicotinamide adenine dinucleotide phosphate - reduced ⇌ (R)-3-Hydroxydecanoyl-[acyl-carrier protein] + Nicotinamide adenine dinucleotide phosphate in the cytosol. 3-oxoacyl-[acyl-carrier-protein] reductase (n-C10:0) (EC 2.3.1.86), encoded by WP_012195092.1 or WP_012196004.1.
- (R)-3-Hydroxydecanoyl-[acyl-carrier protein] → H2O + Trans-Dec-2-enoyl-[acyl-carrier protein] in the cytosol. 3-hydroxyacyl-[acyl-carrier-protein] dehydratase (n-C10:0) (EC 4.2.1.59), encoded by WP_041391181.1.
- H+ + Nicotinamide adenine dinucleotide phosphate - reduced + Trans-Dec-2-enoyl-[acyl-carrier protein] → Decanoyl-ACP (n-C10:0ACP) + Nicotinamide adenine dinucleotide phosphate in the cytosol. Enoyl-[acyl-carrier-protein] reductase (NADPH) (n-C10:0) (EC 2.3.1.86), encoded by WP_012194865.1.
- Decanoyl-ACP (n-C10:0ACP) + H+ + Malonyl-[acyl-carrier protein] → 3-Oxododecanoyl-[acyl-carrier protein] + Acyl carrier protein + CO2 in the cytosol. 3-oxoacyl-[acyl-carrier-protein] synthase (n-C12:0) (EC 2.3.1.86), encoded by WP_012196285.1.
- 3-Oxododecanoyl-[acyl-carrier protein] + H+ + Nicotinamide adenine dinucleotide phosphate - reduced ⇌ (R)-3-Hydroxydodecanoyl-[acyl-carrier protein] + Nicotinamide adenine dinucleotide phosphate in the cytosol. 3-oxoacyl-[acyl-carrier-protein] reductase (n-C12:0) (EC 2.3.1.86), encoded by WP_012195092.1 or WP_012196004.1.
- (R)-3-Hydroxydodecanoyl-[acyl-carrier protein] → H2O + Trans-Dodec-2-enoyl-[acyl-carrier protein] in the cytosol. 3-hydroxyacyl-[acyl-carrier-protein] dehydratase (n-C12:0) (EC 4.2.1.59), encoded by WP_041391181.1.
- H+ + Nicotinamide adenine dinucleotide phosphate - reduced + Trans-Dodec-2-enoyl-[acyl-carrier protein] → Dodecanoyl-ACP (n-C12:0ACP) + Nicotinamide adenine dinucleotide phosphate in the cytosol. Enoyl-[acyl-carrier-protein] reductase (NADPH) (n-C12:0) (EC 2.3.1.86), encoded by WP_012194865.1.
- Dodecanoyl-ACP (n-C12:0ACP) + H+ + Malonyl-[acyl-carrier protein] → 3-Oxotetradecanoyl-[acyl-carrier protein] + Acyl carrier protein + CO2 in the cytosol. 3-oxoacyl-[acyl-carrier-protein] synthase (n-C14:0) (EC 2.3.1.86), encoded by WP_012196285.1.
- 3-Oxotetradecanoyl-[acyl-carrier protein] + H+ + Nicotinamide adenine dinucleotide phosphate - reduced ⇌ (R)-3-Hydroxytetradecanoyl-[acyl-carrier protein] + Nicotinamide adenine dinucleotide phosphate in the cytosol. 3-oxoacyl-[acyl-carrier-protein] reductase (n-C14:0) (EC 2.3.1.86), encoded by WP_012195092.1 or WP_012196004.1.
- (R)-3-Hydroxytetradecanoyl-[acyl-carrier protein] → H2O + Trans-Tetradec-2-enoyl-[acyl-carrier protein] in the cytosol. 3-hydroxyacyl-[acyl-carrier-protein] dehydratase (n-C14:0) (EC 4.2.1.59), encoded by WP_041391181.1.
- H+ + Nicotinamide adenine dinucleotide phosphate - reduced + Trans-Tetradec-2-enoyl-[acyl-carrier protein] → Myristoyl-ACP (n-C14:0ACP) + Nicotinamide adenine dinucleotide phosphate in the cytosol. Enoyl-[acyl-carrier-protein] reductase (NADPH) (n-C14:0) (EC 2.3.1.86), encoded by WP_012194865.1.
- H+ + Malonyl-[acyl-carrier protein] + Myristoyl-ACP (n-C14:0ACP) → 3-Oxohexadecanoyl-[acyl-carrier protein] + Acyl carrier protein + CO2 in the cytosol. 3-oxoacyl-[acyl-carrier-protein] synthase (n-C16:0) (EC 2.3.1.86), encoded by WP_012196285.1.
- 3-Oxohexadecanoyl-[acyl-carrier protein] + H+ + Nicotinamide adenine dinucleotide phosphate - reduced ⇌ R-3-hydroxypalmitoyl-[acyl-carrier protein] + Nicotinamide adenine dinucleotide phosphate in the cytosol. 3-oxoacyl-[acyl-carrier-protein] reductase (n-C16:0) (EC 2.3.1.86), encoded by WP_012195092.1 or WP_012196004.1.
- R-3-hydroxypalmitoyl-[acyl-carrier protein] → H2O + Trans-Hexadec-2-enoyl-[acyl-carrier protein] in the cytosol. 3-hydroxyacyl-[acyl-carrier-protein] dehydratase (n-C16:0) (EC 4.2.1.59), encoded by WP_041391181.1.
- H+ + Nicotinamide adenine dinucleotide phosphate - reduced + Trans-Hexadec-2-enoyl-[acyl-carrier protein] → Nicotinamide adenine dinucleotide phosphate + Palmitoyl-ACP (n-C16:0ACP) in the cytosol. Enoyl-[acyl-carrier-protein] reductase (NADPH) (n-C16:0) (EC 1.3.1.10), encoded by WP_012194865.1.
- H+ + Malonyl-[acyl-carrier protein] + Palmitoyl-ACP (n-C16:0ACP) → 3-Oxooctadecanoyl-[acyl-carrier protein] + Acyl carrier protein + CO2 in the cytosol. 3-oxoacyl-[acyl-carrier-protein] synthase (n-C18:0) (EC 2.3.1.41), encoded by WP_012196285.1.
- 3-Oxooctadecanoyl-[acyl-carrier protein] + H+ + Nicotinamide adenine dinucleotide phosphate - reduced ⇌ (R)-3-Hydroxyoctadecanoyl-[acyl-carrier protein] + Nicotinamide adenine dinucleotide phosphate in the cytosol. 3-oxoacyl-[acyl-carrier-protein] reductase (n-C18:0) (EC 1.1.1.100), encoded by WP_012195092.1 or WP_012196004.1.
- (R)-3-Hydroxyoctadecanoyl-[acyl-carrier protein] → H2O + Trans-octadec-2-enoyl-[acyl-carrier protein] in the cytosol. 3-hydroxyacyl-[acyl-carrier-protein] dehydratase (n-C18:0) (EC 4.2.1.61), encoded by WP_041391181.1.
- H+ + Nicotinamide adenine dinucleotide phosphate - reduced + Trans-octadec-2-enoyl-[acyl-carrier protein] → Nicotinamide adenine dinucleotide phosphate + Octadecanoyl-ACP (n-C18:0ACP) in the cytosol. Enoyl-[acyl-carrier-protein] reductase (NADPH) (n-C18:0) (EC 1.3.1.10), encoded by WP_012194865.1.
- Acyl carrier protein + ATP + Tetradecanoate (n-C14:0) → AMP + Myristoyl-ACP (n-C14:0ACP) + Diphosphate in the cytosol. Acyl-[acyl-carrier-protein] synthetase (n-C14:0) (EC 6.2.1.20), encoded by WP_012195631.1.
- Acyl carrier protein + ATP + Tetradecenoate (n-C14:1) → AMP + Diphosphate + Cis-tetradec-7-enoyl-[acyl-carrier protein] (n-C14:1) in the cytosol. Acyl-[acyl-carrier-protein] synthetase  (n-C14:1) (EC 6.2.1.20), encoded by WP_012195631.1.
- H+ + Malonyl-[acyl-carrier protein] + Cis-tetradec-7-enoyl-[acyl-carrier protein] (n-C14:1) → 3-oxo-cis-palm-9-eoyl-[acyl-carrier protein] + Acyl carrier protein + CO2 in the cytosol. 3-oxoacyl-[acyl-carrier-protein] synthase (n-C16:1) (EC 2.3.1.41), encoded by WP_012196285.1.
- 3-oxo-cis-palm-9-eoyl-[acyl-carrier protein] + H+ + Nicotinamide adenine dinucleotide phosphate - reduced → (R)-3-hydroxy-cis-palm-9-eoyl-[acyl-carrier protein] + Nicotinamide adenine dinucleotide phosphate in the cytosol. 3-oxoacyl-[acyl-carrier-protein] reductase (n-C16:1) (EC 1.1.1.100), encoded by WP_012195092.1 or WP_012196004.1.
- (R)-3-hydroxy-cis-palm-9-eoyl-[acyl-carrier protein] → H2O + Trans-3-cis-9-palmitoleoyl-[acyl-carrier protein] in the cytosol. 3-hydroxyacyl-[acyl-carrier-protein] dehydratase (n-C16:1) (EC 4.2.1.61), encoded by WP_041391181.1.
- H+ + Nicotinamide adenine dinucleotide phosphate - reduced + Trans-3-cis-9-palmitoleoyl-[acyl-carrier protein] → Cis-hexadec-9-enoyl-[acyl-carrier protein] (n-C16:1) + Nicotinamide adenine dinucleotide phosphate in the cytosol. Enoyl-[acyl-carrier-protein] reductase (NADPH) (n-C16:1) (EC 1.3.1.10), encoded by WP_012194865.1.
- H+ + Cis-hexadec-9-enoyl-[acyl-carrier protein] (n-C16:1) + Malonyl-[acyl-carrier protein] → 3-oxo-cis-vacc-11-enoyl-[acyl-carrier protein] + Acyl carrier protein + CO2 in the cytosol. 3-oxoacyl-[acyl-carrier-protein] synthase (n-C18:1) (EC 2.3.1.179), encoded by WP_012196285.1.
- 3-oxo-cis-vacc-11-enoyl-[acyl-carrier protein] + H+ + Nicotinamide adenine dinucleotide phosphate - reduced → (R)-3-hydroxy-cis-vacc-11-enoyl-[acyl-carrier protein] + Nicotinamide adenine dinucleotide phosphate in the cytosol. 3-oxoacyl-[acyl-carrier-protein] reductase (n-C18:1) (EC 1.1.1.100), encoded by WP_012195092.1 or WP_012196004.1.
- (R)-3-hydroxy-cis-vacc-11-enoyl-[acyl-carrier protein] → H2O + Trans-3-cis-11-vacceoyl-[acyl-carrier protein] in the cytosol. 3-hydroxyacyl-[acyl-carrier-protein] dehydratase (n-C18:1) (EC 4.2.1.61), encoded by WP_041391181.1.
- H+ + Nicotinamide adenine dinucleotide phosphate - reduced + Trans-3-cis-11-vacceoyl-[acyl-carrier protein] → Nicotinamide adenine dinucleotide phosphate + Cis-octadec-11-enoyl-[acyl-carrier protein] (n-C18:1) in the cytosol. Enoyl-[acyl-carrier-protein] reductase (NADPH) (n-C18:1) (EC 1.3.1.10), encoded by WP_012194865.1.
- Acyl carrier protein + ATP + Hexadecanoate (n-C16:0) → AMP + Palmitoyl-ACP (n-C16:0ACP) + Diphosphate in the cytosol. Acyl-[acyl-carrier-protein] synthetase  (n-C16:0) (EC 6.2.1.20), encoded by WP_012195631.1.
- Acyl carrier protein + ATP + Hexadecenoate (n-C16:1) → AMP + Cis-hexadec-9-enoyl-[acyl-carrier protein] (n-C16:1) + Diphosphate in the cytosol. Acyl-[acyl-carrier-protein] synthetase  (n-C16:1), encoded by WP_012195631.1.
- Acyl carrier protein + ATP + Octadecenoate (n-C18:1) → AMP + Cis-octadec-11-enoyl-[acyl-carrier protein] (n-C18:1) + Diphosphate in the cytosol. Acyl-[acyl-carrier-protein] synthetase  (n-C18:1), encoded by WP_012195631.1.
- Acyl carrier protein + ATP + Dodecanoate (n-C12:0) → AMP + Dodecanoyl-ACP (n-C12:0ACP) + Diphosphate in the cytosol. Acyl-[acyl-carrier-protein] synthetase  (n-C12:0) (EC 6.2.1.), no gene assigned.
- Trans-Dec-2-enoyl-[acyl-carrier protein] ⇌ Cis-dec-3-enoyl-[acyl-carrier protein] (n-C10:1) in the cytosol. Trans-2-decenoyl-ACP isomerase, no gene assigned.
- Cis-dec-3-enoyl-[acyl-carrier protein] (n-C10:1) + H+ + Malonyl-[acyl-carrier protein] → 3-oxo-cis-dodec-5-enoyl-[acyl-carrier protein] + Acyl carrier protein + CO2 in the cytosol. 3-oxoacyl-[acyl-carrier-protein] synthase (n-C12:1) (EC 2.3.1.41), encoded by WP_012196285.1.
- 3-oxo-cis-dodec-5-enoyl-[acyl-carrier protein] + H+ + Nicotinamide adenine dinucleotide phosphate - reduced → (R)-3-hydroxy-cis-dodec-5-enoyl-[acyl-carrier protein] + Nicotinamide adenine dinucleotide phosphate in the cytosol. 3-oxoacyl-[acyl-carrier-protein] reductase (n-C12:1) (EC 1.1.1.100), encoded by WP_012195092.1 or WP_012196004.1.
- (R)-3-hydroxy-cis-dodec-5-enoyl-[acyl-carrier protein] → H2O + Trans-3-cis-5-dodecenoyl-[acyl-carrier protein] in the cytosol. 3-hydroxyacyl-[acyl-carrier-protein] dehydratase (n-C12:1) (EC 4.2.1.61), encoded by WP_041391181.1.
- H+ + Nicotinamide adenine dinucleotide phosphate - reduced + Trans-3-cis-5-dodecenoyl-[acyl-carrier protein] → Cis-dodec-5-enoyl-[acyl-carrier protein] (n-C12:1) + Nicotinamide adenine dinucleotide phosphate in the cytosol. Enoyl-[acyl-carrier-protein] reductase (NADPH) (n-C12:1) (EC 1.3.1.10), encoded by WP_012194865.1.
- Cis-dodec-5-enoyl-[acyl-carrier protein] (n-C12:1) + H+ + Malonyl-[acyl-carrier protein] → 3-oxo-cis-myristol-7-eoyl-[acyl-carrier protein] + Acyl carrier protein + CO2 in the cytosol. 3-oxoacyl-[acyl-carrier-protein] synthase (n-C14:1) (EC 2.3.1.41), encoded by WP_012196285.1.
- 3-oxo-cis-myristol-7-eoyl-[acyl-carrier protein] + H+ + Nicotinamide adenine dinucleotide phosphate - reduced → (R)-3-hydroxy-cis-myristol-7-eoyl-[acyl-carrier protein] + Nicotinamide adenine dinucleotide phosphate in the cytosol. 3-oxoacyl-[acyl-carrier-protein] reductase (n-C14:1) (EC 1.1.1.100), encoded by WP_012195092.1 or WP_012196004.1.
- (R)-3-hydroxy-cis-myristol-7-eoyl-[acyl-carrier protein] → H2O + Trans-3-cis-7-myristoleoyl-[acyl-carrier protein] in the cytosol. 3-hydroxyacyl-[acyl-carrier-protein] dehydratase (n-C14:1) (EC 4.2.1.61), encoded by WP_041391181.1.
- H+ + Nicotinamide adenine dinucleotide phosphate - reduced + Trans-3-cis-7-myristoleoyl-[acyl-carrier protein] → Nicotinamide adenine dinucleotide phosphate + Cis-tetradec-7-enoyl-[acyl-carrier protein] (n-C14:1) in the cytosol. Enoyl-[acyl-carrier-protein] reductase (NADPH) (n-C14:1) (EC 1.3.1.10), encoded by WP_012194865.1.
- 2 D-Alanine + ATP ⇌ ADP + D-Alanyl-D-alanine + H+ + Phosphate in the cytosol. D-alanine-D-alanine ligase (reversible) (EC 6.3.2.4), encoded by WP_012195906.1.
- D-Alanyl-D-alanine + ATP + UDP-N-acetylmuramoyl-L-alanyl-D-gamma-glutamyl-meso-2,6-diaminopimelate → ADP + H+ + Phosphate + UDP-N-acetylmuramoyl-L-alanyl-D-glutamyl-meso-2,6-diaminopimeloyl-D-alanyl-D-alanine in the cytosol. UDP-N-acetylmuramoyl-L-alanyl-D-glutamyl-meso-2,6-diaminopimeloyl-D-alanyl-D-alanine synthetase (EC 6.3.2.10), encoded by WP_012195592.1.
- Undecaprenyl phosphate + UDP-N-acetylmuramoyl-L-alanyl-D-glutamyl-meso-2,6-diaminopimeloyl-D-alanyl-D-alanine → Undecaprenyl-diphospho-N-acetylmuramoyl-L-alanyl-D-glutamyl-meso-2,6-diaminopimeloyl-D-alanyl-D-alanine + UMP in the cytosol. Phospho-N-acetylmuramoyl-pentapeptide-transferase (meso-2,6-diaminopimelate) (EC 2.7.8.13), encoded by WP_012196398.1.
- UDP-N-acetyl-D-glucosamine + Undecaprenyl-diphospho-N-acetylmuramoyl-L-alanyl-D-glutamyl-meso-2,6-diaminopimeloyl-D-alanyl-D-alanine → H+ + Undecaprenyl-diphospho-N-acetylmuramoyl-(N-acetylglucosamine)-L-ala-D-glu-meso-2,6-diaminopimeloyl-D-ala-D-ala + UDP in the cytosol. UDP-N-acetylglucosamine-N-acetylmuramyl-(pentapeptide)pyrophosphoryl-undecaprenol N-acetylglucosamine transferase (EC 2.4.1.227), encoded by WP_012194771.1.
- ATP [cytosol] + Coenzyme A [cytosol] + H+ [periplasm] + Tetradecenoate (n-C14:1) [periplasm] → AMP [cytosol] + H+ [cytosol] + Diphosphate [cytosol] + Tetradecenoyl-CoA (n-C14:1CoA) [cytosol]. Fatty-acid-CoA ligase (tetradecenoate transport via vectoral Co-A coupling), no gene assigned.
- H2O + Tetradecenoyl-CoA (n-C14:1CoA) → Coenzyme A + H+ + Tetradecenoate (n-C14:1) in the cytosol. Fatty-acid-CoA thioesterase (tetradecenoate), no gene assigned.
- ATP [cytosol] + Coenzyme A [cytosol] + H+ [periplasm] + Hexadecenoate (n-C16:1) [periplasm] → AMP [cytosol] + H+ [cytosol] + Hexadecenoyl-CoA (n-C16:1CoA) [cytosol] + Diphosphate [cytosol]. Fatty-acid-CoA ligase (hexadecenoate transport via vectoral Co-A coupling), no gene assigned.
- H2O + Hexadecenoyl-CoA (n-C16:1CoA) → Coenzyme A + H+ + Hexadecenoate (n-C16:1) in the cytosol. Fatty-acid-CoA thioesterase (hexadecenoate), no gene assigned.
- Acetyl-CoA + D-Glucosamine 1-phosphate → N-Acetyl-D-glucosamine 1-phosphate + Coenzyme A + H+ in the cytosol. Glucosamine-1-phosphate N-acetyltransferase (EC 2.3.1.157), encoded by WP_012195591.1 or WP_012195791.1.
- N-Acetyl-D-glucosamine 1-phosphate + H+ + UTP → Diphosphate + UDP-N-acetyl-D-glucosamine in the cytosol. UDP-N-acetylglucosamine diphosphorylase (EC 2.7.7.23), encoded by WP_012195591.1 or WP_012195791.1.
- Phosphoenolpyruvate + UDP-N-acetyl-D-glucosamine → Phosphate + UDP-N-acetyl-3-O-(1-carboxyvinyl)-D-glucosamine in the cytosol. UDP-N-acetylglucosamine 1-carboxyvinyltransferase (EC 2.5.1.7), encoded by WP_012195900.1.
- H+ + Nicotinamide adenine dinucleotide phosphate - reduced + UDP-N-acetyl-3-O-(1-carboxyvinyl)-D-glucosamine → Nicotinamide adenine dinucleotide phosphate + UDP-N-acetylmuramate in the cytosol. UDP-N-acetylenolpyruvoylglucosamine reductase (EC 1.3.1.98), encoded by WP_012194577.1.
- L-Alanine + ATP + UDP-N-acetylmuramate → ADP + H+ + Phosphate + UDP-N-acetylmuramoyl-L-alanine in the cytosol. UDP-N-acetylmuramoyl-L-alanine synthetase (EC 6.3.2.8), encoded by WP_012194578.1.
- ATP + D-Glutamate + UDP-N-acetylmuramoyl-L-alanine → ADP + H+ + Phosphate + UDP-N-acetylmuramoyl-L-alanyl-D-glutamate in the cytosol. UDP-N-acetylmuramoyl-L-alanyl-D-glutamate synthetase (EC 6.3.2.9), encoded by WP_012195964.1.
- Meso-2,6-Diaminoheptanedioate + ATP + UDP-N-acetylmuramoyl-L-alanyl-D-glutamate → ADP + H+ + Phosphate + UDP-N-acetylmuramoyl-L-alanyl-D-gamma-glutamyl-meso-2,6-diaminopimelate in the cytosol. UDP-N-acetylmuramoyl-L-alanyl-D-glutamyl-meso-2,6-diaminopimelate synthetase (EC 6.3.2.13), encoded by WP_012194965.1.
- CTP + D-Glucose 1-phosphate + H+ ⇌ Diphosphate + CDP-glucose in the cytosol. Alpha-D-glucose cytidylyltransferase (EC 2.7.7.33), encoded by WP_012195845.1.
- CDP-glucose → H2O + CDP-4-dehydro-6-deoxy-D-glucose in the cytosol. CDP glucose 4 6 dehydratase (EC 4.2.1.45), no gene assigned.
- H+ + Nicotinamide adenine dinucleotide - reduced + CDP-4-dehydro-6-deoxy-D-glucose → H2O + Nicotinamide adenine dinucleotide + CDP-4-dehydro-3-6-dideoxy-D-glucose in the cytosol. CDP 4 dehydro 6 deoxyglucose reductase, no gene assigned.
- H+ + Nicotinamide adenine dinucleotide - reduced + CDP-4-dehydro-3-6-dideoxy-D-glucose → Nicotinamide adenine dinucleotide + CDP-abequose in the cytosol. CDP abequose synthase, no gene assigned.
- DTTP + D-Glucose 1-phosphate + H+ → DTDPglucose + Diphosphate in the cytosol. Glucose-1-phosphate thymidylyltransferase (EC 2.7.7.24), encoded by WP_012195845.1.
- DTDPglucose → DTDP-4-dehydro-6-deoxy-D-glucose + H2O in the cytosol. DTDPglucose 4,6-dehydratase (EC 4.2.1.46), encoded by WP_012195792.1 or WP_012195843.1.
- DTDP-4-dehydro-6-deoxy-D-glucose → DTDP-4-dehydro-6-deoxy-L-mannose in the cytosol. DTDP-4-dehydrorhamnose 3,5-epimerase (EC 5.1.3.13), no gene assigned.
- DTDP-4-dehydro-6-deoxy-L-mannose + H+ + Nicotinamide adenine dinucleotide phosphate - reduced → DTDP-L-rhamnose + Nicotinamide adenine dinucleotide phosphate in the cytosol. DTDP-4-dehydrorhamnose reductase (EC 1.1.1.133), no gene assigned.
- D-Glucose 1-phosphate + H+ + UTP → Diphosphate + UDPglucose in the cytosol. UTP-glucose-1-phosphate uridylyltransferase (irreversible) (EC 2.7.7.9), no gene assigned.
- H2O + 2 Nicotinamide adenine dinucleotide + UDPglucose → 3 H+ + 2 Nicotinamide adenine dinucleotide - reduced + UDP-D-glucuronate in the cytosol. UDPglucose 6-dehydrogenase (EC 1.1.1.22), encoded by WP_012194897.1.
- D-Fructose 6-phosphate + L-Glutamine → D-Glucosamine 6-phosphate + L-Glutamate in the cytosol. Glutamine-fructose-6-phosphate transaminase (EC 2.6.1.16), encoded by WP_012196282.1.
- D-Glucosamine 1-phosphate ⇌ D-Glucosamine 6-phosphate in the cytosol. Phosphoglucosamine mutase (EC 5.4.2.10), encoded by WP_012194821.1.
- D-Glutamate ⇌ L-Glutamate in the cytosol. Glutamate racemase (EC 5.1.1.3), encoded by WP_012195584.1.
- H2O + 1D-myo-Inositol 1-phosphate → Myo-Inositol + Phosphate in the cytosol. Myo-inositol 1-phosphatase (EC 3.1.3.25), encoded by WP_012194665.1 or WP_012195415.1.
- Acetyl-CoA + Undecaprenyl diphosphate galactose-rhamnose-mannose-abequose → Coenzyme A + Undecaprenyl diphosphate galactose-rhamnose-mannose-abequose-acetyl in the cytosol. O-antigen Acetyl-Transferase, no gene assigned.
- H2O + Undecaprenyl diphosphate → H+ + Phosphate + Undecaprenyl phosphate in the cytosol. Undecaprenyl-diphosphatase, encoded by WP_012195236.1.
- GDP-D-mannose + H2O → GMP + 2 H+ + D-Mannose 1-phosphate in the cytosol. GDP-mannose phyrophosphatase (EC 3.6.1.21), no gene assigned.
- GDP + H+ + D-Mannose 1-phosphate → GDP-D-mannose + Phosphate in the cytosol. Mannose-1-phosphate guanylyltransferase (GDP) (EC 2.7.7.22), encoded by WP_012195791.1 or WP_012196281.1.

Genes: WP_041391181.1, WP_012195092.1, WP_012196004.1, WP_012196285.1, WP_012195631.1, WP_012195906.1, WP_012194865.1, WP_012195591.1, WP_012195791.1, WP_012195845.1, WP_012196282.1, WP_012195584.1, WP_012196281.1, WP_012194665.1, WP_012195415.1, WP_012196398.1, WP_012194821.1, WP_012195792.1, WP_012195843.1, WP_012194965.1, WP_012195900.1, WP_012194771.1, WP_012195964.1, WP_012194578.1, WP_012194577.1, WP_012195236.1, WP_012194897.1, WP_012195592.1